Cysteine Metabolism in Tropicimonas sediminicola DSM 29339
Subsystem of EMBL GEMs Tropicimonas sediminicola DSM 29339, a genome-scale metabolic model of Tropicimonas sediminicola DSM 29339. It holds 12 reactions and 17 genes.
The model file names no subsystems; reactions are grouped by the subsystem or pathway that their identifiers have in BiGG, VMH, KEGG or MetaCyc, so a group may be only a fragment of its pathway.

1. Alanyl aminopeptidase (cys-gly) (AMPTASECG), EC 3.4.13.18
   Cys-Gly + H2O → L-Cysteine + Glycine  (cytosol)
   Genes: WP_089231900.1 or WP_089232714.1 or WP_089234738.1

2. Cysteine synthase  Thiosulfate (AHSERL4), EC 2.5.1.47, 2.5.1.49, 4.2.99.8
   O-Acetyl-L-serine + Reduced thioredoxin + Thiosulfate ⇌ Acetate + L-Cysteine + H+ + Sulfite + Oxidized thioredoxin  (cytosol)
   Genes: WP_089232527.1

3. Cysteine Desulfhydrase (CYSDS), EC 4.4.1.8
   L-Cysteine + H2O → Hydrogen sulfide + Ammonium + Pyruvate  (cytosol)
   Genes: WP_089235156.1

4. Cysteine synthase (CYSS), EC 2.5.1.65
   O-Acetyl-L-serine + Hydrogen sulfide → Acetate + L-Cysteine + H+  (cytosol)
   Genes: WP_089231648.1 or WP_089232527.1 or WP_089234204.1

5. Cysteine synthase (CYSS_2), EC 2.5.1.47, 2.5.1.65
   O-Acetyl-L-serine + Hydrogen sulfide → Acetate + L-Cysteine  (cytosol)
   Genes: WP_089232527.1

6. Sulfate adenyltransferase (SADT2), EC 2.7.7.4
   ATP + GTP + H2O + Sulfate → Adenosine 5'-phosphosulfate + GDP + Phosphate + Diphosphate  (cytosol)
   Genes: WP_089233262.1

7. Adenylyl-sulfate kinase (ADSK), EC 2.7.1.25
   Adenosine 5'-phosphosulfate + ATP → ADP + H+ + 3'-Phosphoadenylyl sulfate  (cytosol)
   Genes: WP_089233181.1

8. Phosphoadenylyl-sulfate reductase (thioredoxin) (PAPSR), EC 1.8.4.8
   3'-Phosphoadenylyl sulfate + Reduced thioredoxin → 2 H+ + Adenosine 3',5'-bisphosphate + Sulfite + Oxidized thioredoxin  (cytosol)
   Genes: WP_089230631.1 or WP_089231348.1 or WP_089234604.1

9. 3',5'-bisphosphate nucleotidase (BPNT), EC 3.1.3.7
   H2O + Adenosine 3',5'-bisphosphate → AMP + Phosphate  (cytosol)
   Genes: WP_089233029.1 or WP_089234711.1

10. Phosphoadenylyl-sulfate reductase (glutaredoxin) (PAPSR2), EC 1.8.4.8
   Glutaredoxin (reduced) + 3'-Phosphoadenylyl sulfate → Glutaredoxin (oxidized) + 2 H+ + Adenosine 3',5'-bisphosphate + Sulfite  (cytosol)
   Genes: WP_089234693.1

11. Serine O-acetyltransferase (SERAT), EC 2.3.1.30
   Acetyl-CoA + L-Serine ⇌ O-Acetyl-L-serine + CoA  (cytosol)
   Genes: WP_089231792.1

12. O-acetyl-L-serine sulfhydrylase (SLCYSS), EC 2.5.1.47
   O-Acetyl-L-serine + Thiosulfate → Acetate + S-Sulfo-L-cysteine  (cytosol)
   Genes: WP_089232527.1 or WP_089233776.1